A KEGG organism pathway
Organism: Pseudoduganella plicata (Prokaryotes > Bacteria > Betaproteobacteria > Pseudoduganella)
Genes are placed on KEGG's reference pathway by orthology. The organism may not use every step.

## Reaction sequence 1 (genes listed for only part of it)
(1) Acetyl-CoA => Pyruvate. Reaction R01196 or R10866. No gene is listed for this step.
(2) Pyruvate => Phosphoenolpyruvate. ATP + Pyruvate + H2O <=> AMP + Phosphoenolpyruvate + Orthophosphate (R00199, EC 2.7.9.2). Catalysed by pyruvate, water dikinase: ppsA (E1742_04785).
(3) Phosphoenolpyruvate => Oxaloacetate. Orthophosphate + Oxaloacetate <=> H2O + Phosphoenolpyruvate + CO2 (R00345, EC 4.1.1.31). Catalysed by phosphoenolpyruvate carboxylase: E1742_25015.
(4) Oxaloacetate => (S)-Malate. (S)-Malate + NAD+ <=> Oxaloacetate + NADH + H+ (R00342, EC 1.1.1.37). Catalysed by malate dehydrogenase: E1742_08430.
(5) (S)-Malate <=> Fumarate. (S)-Malate <=> Fumarate + H2O (R01082, EC 4.2.1.2). Catalysed by fumarate hydratase, class I: E1742_22225; fumarate hydratase, class II: fumC (E1742_22785).
(6) Fumarate <=> Succinate. Quinone + Succinate <=> Hydroquinone + Fumarate (R02164, EC 1.3.5.1). Catalysed by succinate dehydrogenase flavoprotein subunit: E1742_08410; succinate dehydrogenase iron-sulfur subunit: E1742_08405; succinate dehydrogenase cytochrome b subunit: sdhC (E1742_08420); succinate dehydrogenase membrane anchor subunit: sdhD (E1742_08415).
(7) Succinate => Succinyl-CoA. ATP + Succinate + CoA <=> ADP + Orthophosphate + Succinyl-CoA (R00405, EC 6.2.1.5). Catalysed by succinyl-CoA synthetase alpha subunit: sucD (E1742_13425); succinyl-CoA synthetase beta subunit: sucC (E1742_13430).
(8) Succinyl-CoA => 2-Oxoglutarate. Reaction R01197. No gene is listed for this step.
(9) 2-Oxoglutarate => Isocitrate. Isocitrate + NADP+ <=> 2-Oxoglutarate + CO2 + NADPH + H+ (R00267, EC 1.1.1.42). Catalysed by isocitrate dehydrogenase: E1742_23580, E1742_23590.
(10) Isocitrate => cis-Aconitate. Isocitrate <=> cis-Aconitate + H2O (R01900, EC 4.2.1.3). Catalysed by aconitate hydratase: acnA (E1742_08445).
(11) cis-Aconitate => Citrate. Citrate <=> cis-Aconitate + H2O (R01325, EC 4.2.1.3). Catalysed by aconitate hydratase: acnA.
(12) Citrate => (3S)-Citryl-CoA. Reaction R01322. No gene is listed for this step.
(13) (3S)-Citryl-CoA => Oxaloacetate + Acetyl-CoA. Reaction R00354. No gene is listed for this step.

## Further reactions
- Acetyl-CoA => Malonyl-CoA. ATP + Acetyl-CoA + HCO3- <=> ADP + Orthophosphate + Malonyl-CoA (R00742, EC 6.4.1.2). Catalysed by acetyl-CoA carboxylase, biotin carboxylase subunit: accC (E1742_12240); acetyl-CoA carboxylase carboxyl transferase subunit alpha: E1742_00015; acetyl-CoA carboxylase carboxyl transferase subunit beta: E1742_08895; acetyl-CoA carboxylase biotin carboxyl carrier protein: E1742_12235.
- Acetoacetyl-CoA => Acetyl-CoA. 2 Acetyl-CoA <=> CoA + Acetoacetyl-CoA (R00238, EC 2.3.1.9). Catalysed by acetyl-CoA C-acetyltransferase: E1742_02680, E1742_13035, E1742_15400, E1742_16710.
- 10-Formyltetrahydrofolate => 5,10-Methenyltetrahydrofolate. 5,10-Methenyltetrahydrofolate + H2O <=> 10-Formyltetrahydrofolate + H+ (R01655, EC 3.5.4.9). Catalysed by methylenetetrahydrofolate dehydrogenase (NADP+) / methenyltetrahydrofolate cyclohydrolase: folD (E1742_10620).
- 5,10-Methenyltetrahydrofolate => 5,10-Methylenetetrahydrofolate. 5,10-Methylenetetrahydrofolate + NADP+ <=> 5,10-Methenyltetrahydrofolate + NADPH (R01220, EC 1.5.1.5). Catalysed by methylenetetrahydrofolate dehydrogenase (NADP+) / methenyltetrahydrofolate cyclohydrolase: folD.
- 5,10-Methylenetetrahydrofolate => 5-Methyltetrahydrofolate. 5-Methyltetrahydrofolate + NAD+ <=> 5,10-Methylenetetrahydrofolate + NADH + H+ (R07168, EC 1.5.1.54). Catalysed by methylenetetrahydrofolate reductase (NADH): metF (E1742_18030).
- Acetate => Acetyl-CoA. ATP + Acetate + CoA <=> AMP + Diphosphate + Acetyl-CoA (R00235, EC 6.2.1.1). Catalysed by acetyl-CoA synthetase: acs (E1742_22240).

This pathway is Carbon fixation pathways in prokaryotes - Pseudoduganella plicata.
KEGG pathway mpli00720
Class: Metabolism > Energy metabolism

Carbon fixation is an important pathway for autotrophs living in various environments. Plants and cyanobacteria fix CO2 as organic compounds using solar energy mainly by the reductive pentose phosphate cycle (also called Calvin cycle, Calvin-Benson cycle, or Calvin-Benson-Bassham cycle). There are, at least, five additional carbon fixation pathways known to exist in autotrophic bacteria and archaea, which differ in reducing compounds, energy source, and oxygen sensitivity of enzymes. (i) The reductive citric acid cycle (Arnon-Buchanan cycle) is found in microaerophiles and anaerobes, such as green sulfur bacteria. In one complete turn of this cycle, four molecules of CO2 are fixed by the enzymes that are sensitive to oxygen, resulting in the production of one molecule of oxaloacetate, which is itself an intermediate of the cycle. (ii) The reductive acetyl-CoA pathway (Wood-Ljungdahl pathway) is found in strictly anaerobic bacteria and archaea (Proteobacteria, Planctomycetes, Spirochaetes, and Euryarchaeota), some of which are methane-forming. A bifunctional enzyme, carbon monoxide dehydrogenase/acetyl-CoA synthase, catalyzes the reactions from CO2 to CO and from CO2 to a methyl group, and then to generate acetyl-CoA. (iii) The 3-hydroxypropionate bicycle is found in some green non-sulphur bacteria of the family Chloroflexaceae. In one complete turn of this bicycle, three molecules of bicarbonate are converted into one molecule of pyruvate. In addition, this bicycle provides the secondary benefit of useful intermediates for biosynthesis: acetyl-CoA, glyoxylate, and succinyl-CoA. (iv) The hydroxypropionate-hydroxybutyrate cycle is found in aerobic Crenarchaeota, Acidianus, Metallosphaera, and Sulfolobales. Some of the intermediates and the carboxylation reactions are the same as in the 3-hydroxypropionate bicycle. One complete turn of this cycle generates two molecules of acetyl-CoA, one of which is reutilized in the the cycle and the other is removed for cell material biosynthesis. (v) The dicarboxylate-hydroxybutyrate cycle was named after its intermediates: succinate (a kind of dicarboxylate) and hydroxybutyrate. This cycle has been found only in Ignicoccus hospitals, a strictly anaerobic hyperthermophilic archaea. Recent genome study suggests that this cycle may exist in Desulfurococcales (to which Ignicoccus belongs) and Thermoproteales (a taxon close to the origin of archaea). The first half of the cycle, from acetyl-CoA to succinate-CoA, corresponds to the reductive citric acid cycle and the latter half of the cycle, from succinate-CoA to two molecules of acetyl-CoA, corresponds to the hydroxypropionate-hydroxybutyrate cycle.
